A KEGG organism pathway
Organism: Paraburkholderia hospita (Prokaryotes > Bacteria > Betaproteobacteria > Paraburkholderia)
Projected from a reference pathway through KEGG orthologs, so not all of it need apply to this organism.

## Reaction sequence 1
Step 1: D-Glucose 1-phosphate => dTDP-glucose. dTTP + D-Glucose 1-phosphate <=> Diphosphate + dTDP-glucose (R02328, EC 2.7.7.24). Catalysed by glucose-1-phosphate thymidylyltransferase: rfbA (C2L64_13995).
Step 2: dTDP-glucose => dTDP-4-oxo-6-deoxy-D-glucose. dTDP-glucose <=> dTDP-4-oxo-6-deoxy-D-glucose + H2O (R06513, EC 4.2.1.46). Catalysed by dTDP-glucose 4,6-dehydratase: rfbB (C2L64_14000).
Step 3: dTDP-4-oxo-6-deoxy-D-glucose <=> dTDP-4-dehydro-beta-L-rhamnose (R06514, EC 5.1.3.13). Catalysed by dTDP-4-dehydrorhamnose 3,5-epimerase: rfbC (C2L64_13990).
Step 4: dTDP-4-dehydro-beta-L-rhamnose => dTDP-L-rhamnose. dTDP-L-rhamnose + NADP+ <=> dTDP-4-dehydro-beta-L-rhamnose + NADPH + H+ (R02777, EC 1.1.1.133). Catalysed by dTDP-4-dehydrorhamnose reductase: C2L64_11225, rfbD (C2L64_13985).

## Further reactions
- D-Glucose 1-phosphate <=> D-Glucose 6-phosphate (R08639, EC 5.4.2.2). Catalysed by phosphomannomutase / phosphoglucomutase: C2L64_13535.
- 1D-myo-Inositol 3-phosphate => myo-Inositol. 1D-myo-Inositol 3-phosphate + H2O <=> myo-Inositol + Orthophosphate (R01187, EC 3.1.3.25). Catalysed by myo-inositol-1(or 4)-monophosphatase: C2L64_06255.
- myo-Inositol => 2,4,6/3,5-Pentahydroxycyclohexanone. myo-Inositol + NAD+ <=> 2,4,6/3,5-Pentahydroxycyclohexanone + NADH + H+ (R01183, EC 1.1.1.18). Catalysed by myo-inositol 2-dehydrogenase / D-chiro-inositol 1-dehydrogenase: iolG (C2L64_05140), C2L64_05145.
- D-Glucose => D-Glucose 6-phosphate. ATP + D-Glucose <=> ADP + D-Glucose 6-phosphate (R00299, EC 2.7.1.2). Catalysed by glucokinase: C2L64_03465.

This pathway is Streptomycin biosynthesis - Paraburkholderia hospita.
KEGG pathway phs00521
Class: Metabolism > Biosynthesis of other secondary metabolites

## Modules complete in this genome
- dTDP-L-Rha biosynthesis, Glc-1P => dTDP-L-Rha (M00793)
